Coenzyme metabolism > tetrahydrofolate metabolism > tetrahydrofolate (THF) interconversions > 5,10-methylene-THF reductase
Zostera marina, MapMan bin assignment (PLAZA 5.0)

Identifier: 7.5.7.4
Parent bin: Coenzyme metabolism > tetrahydrofolate metabolism > tetrahydrofolate (THF) interconversions

Genes assigned to this bin (1):
- Zosma01g32780
